# Protein modification > phosphorylation > CMGC protein kinase superfamily > protein kinase (GSK)

Organism: Amborella trichopoda
Source: MapMan bin assignment (PLAZA 5.0)

Genes assigned to this bin (5):
ATR1136G163 ATR0580G254 ATR0693G253 ATR0127G013 ATR1091G032

Identifier: 18.4.3.4
Parent bin: Protein modification > phosphorylation > CMGC protein kinase superfamily
